Organism: Oropetium thomaeum
Source: MapMan bin assignment (PLAZA 5.0)

Genes assigned to this bin (2):
- Ot_Chr3_g12936
- Ot_Chr5_g05021

MapMan bin: Nucleotide metabolism > purines > ribonucleotide (RN) anabolism > phosphoribosyldiphosphate 5-amidotransferase
Identifier: 6.1.1.1
Parent bin: Nucleotide metabolism > purines > ribonucleotide (RN) anabolism
